One subsystem of 38626 (GEMsforTrophicLevels), a genome-scale metabolic model of Phascolarctos cinereus: 4 reactions and 2 genes.

1. HMR_8613
   2 aquacob(III)alamin + NADH => 2 cob(II)alamin + H+ + 2 H2O + NAD+  (cytosol)

2. Methionine Synthase, EC 2.1.1.13
   cob(II)alamin + SAM => SAH + Methylcobalamin  (cytosol)
   Evidence: PMID 10377254

3. HMR_8615, EC 2.5.1.17
   cob(II)alamin + NADH <=> cob(I)alamin + H+ + NAD+  (mitochondria)
   Genes: MMAB or MMAA

4. HMR_8616, EC 2.5.1.17
   ATP + cob(I)alamin + H+ <=> cobamide-coenzyme + triphosphate  (mitochondria)
   Genes: MMAB or MMAA

Genes: MMAB, MMAA

Subsystem: Vitamin B12 metabolism